A KEGG organism pathway
Organism: Providencia xihuensis (Prokaryotes > Bacteria > Enterobacteria > Providencia)
Projected from a reference pathway through KEGG orthologs, so not all of it need apply to this organism.
Only part of this genome's gene assignments is listed here.

[Genes]
- sctE (ACE2AL_00805): invasin B [K13285]
- ACE2AL_00815: IpaD/SipD/SspD family type III secretion system needle tip protein [K13287]

The pathway described above: Bacterial invasion of epithelial cells - Providencia xihuensis
KEGG pathway pxh05100
Class: Human Diseases > Infectious disease: bacterial
